Guanine degradation in Anopheles stephensi

Class: Purine metabolism. Proteins placed by automatic annotation (unreviewed entries).

Sub-pathway: xanthine from guanine
Step 1 of 1: guanine deaminase (EC 3.5.4.3). Genes: ASTEI10204 (A0A182YP18)
  guanine + H2O + H(+) = xanthine + NH4(+) [RHEA:14665]
